GDP-L-fucose biosynthesis via de novo pathway in Barnesiella intestinihominis YIT 11860

Class: Nucleotide-sugar biosynthesis. Proteins placed by automatic annotation (unreviewed entries).

Sub-pathway: GDP-L-fucose from GDP-alpha-D-mannose
Step 2 of 2: GDP-L-fucose synthase (EC 1.1.1.271). Genes: fcl (HMPREF9448_01679, K0XIZ0)
  GDP-beta-L-fucose + NADP(+) = GDP-4-dehydro-alpha-D-rhamnose + NADPH + H(+) [RHEA:18885]
